Organism: Acinetobacter tianfuensis. Proteins placed by automatic annotation (unreviewed entries).

Member: anhydro-N-acetylmuramic acid kinase (EC 2.7.1.170). Genes: anmK (D7V32_11750, A0A3A8E7X2)
  1,6-anhydro-N-acetyl-beta-muramate + ATP + H2O = N-acetyl-D-muramate 6-phosphate + ADP + H(+) [RHEA:24952]

Pathway: 1,6-anhydro-N-acetylmuramate degradation (amino-sugar metabolism) in Acinetobacter tianfuensis.
